Calothrix sp. PCC 7507

Carbohydrate-active enzymes of this genome, by CAZy family (locus or protein name [GenBank protein]).
Taxonomy ID: 99598
Lineage: cellular organisms; Bacteria; Bacillati; Cyanobacteriota/Melainabacteria group; Cyanobacteriota; Cyanophyceae; Nostocales; Calotrichaceae; Calothrix; unclassified Calothrix
Glycoside Hydrolases (GH) in 30 proteins; GlycosylTransferases (GT) in 168 proteins; Carbohydrate Esterases (CE) in 6 proteins; Carbohydrate-Binding Modules (CBM) in 8 proteins

GH3 (1): Cal7507_3631 [AFY34023.1]
GH5+CBM2 (1): Cal7507_3091 [AFY33503.1]
GH8 (1): Cal7507_3086 [AFY33498.1]
GH10 (1): Cal7507_2084 [AFY32527.1]
GH13 (3): Cal7507_2719 [AFY33140.1]; Cal7507_3006 [AFY33419.1]; Cal7507_4106 [AFY34488.1]
GH13+CBM20 (1): Cal7507_4647 [AFY35010.1]
GH23 (1): Cal7507_1837 [AFY32291.1]
GH38 (1): Cal7507_3186 [AFY33594.1]
GH57 (3): Cal7507_4955 [AFY35306.1]; Cal7507_1845 [AFY32298.1]; Cal7507_5481 [AFY35813.1]
GH65 (2): Cal7507_2213 [AFY32652.1]; Cal7507_4446 [AFY34816.1]
GH73 (1): Cal7507_0620 [AFY31109.1]
GH74 (2): Cal7507_0494 [AFY30989.1]; Cal7507_2262 [AFY32698.1]
GH77 (1): Cal7507_0836 [AFY31320.1]
GH100 (1): Cal7507_6025 [AFY36332.1]
GH102 (2): Cal7507_0414 [AFY30909.1]; Cal7507_0539 [AFY31031.1]
GH104 (1): Cal7507_0975 [AFY31453.1]
GH116 (1): Cal7507_1645 [AFY32103.1]
GH176 (1): Cal7507_1715 [AFY32172.1]
GHnc (3): Cal7507_0590 [AFY31080.1]; Cal7507_3676 [AFY34068.1]; Cal7507_4408 [AFY34779.1]
GT1 (3): Cal7507_2658 [AFY33079.1]; Cal7507_5435 [AFY35770.1]; Cal7507_2050 (fragment) [AFY32493.1]
GT2 (44): Cal7507_2125 [AFY32567.1]; Cal7507_3639 [AFY34031.1]; Cal7507_5407 [AFY35742.1]; Cal7507_6022 [AFY36329.1]; Cal7507_0309 [AFY30808.1]; Cal7507_0366 [AFY30862.1]; Cal7507_0450 [AFY30945.1]; Cal7507_0630 [AFY31119.1]; Cal7507_0949 [AFY31428.1]; Cal7507_1031 [AFY31507.1]; Cal7507_1418 [AFY31884.1]; Cal7507_1474 [AFY31939.1]; Cal7507_1476 [AFY31941.1]; Cal7507_2038 [AFY32481.1]; Cal7507_2070 [AFY32513.1]; Cal7507_2257 [AFY32693.1]; Cal7507_2375 [AFY32806.1]; Cal7507_2397 [AFY32828.1]; Cal7507_2401 [AFY32832.1]; Cal7507_2888 [AFY33303.1]; Cal7507_2922 [AFY33336.1]; Cal7507_3084 [AFY33496.1]; Cal7507_3389 [AFY33789.1]; Cal7507_3828 [AFY34216.1]; Cal7507_4663 [AFY35024.1]; Cal7507_4894 [AFY35247.1]; Cal7507_5031 [AFY35380.1]; Cal7507_5301 [AFY35640.1]; Cal7507_5308 [AFY35646.1]; Cal7507_5316 [AFY35653.1]; Cal7507_5897 [AFY36210.1]; Cal7507_5907 [AFY36220.1]; Cal7507_6023 [AFY36330.1]; Cal7507_1890 [AFY32339.1]; Cal7507_0365 [AFY30861.1]; Cal7507_0370 [AFY30866.1]; Cal7507_0372 [AFY30868.1]; Cal7507_0377 [AFY30873.1]; Cal7507_1477 [AFY31942.1]; Cal7507_2071 [AFY32514.1]; Cal7507_3387 [AFY33787.1]; Cal7507_3837 [AFY34225.1]; Cal7507_3842 [AFY34230.1]; Cal7507_4401 [AFY34772.1]
GT2+GT4 (1): Cal7507_5061 [AFY35407.1]
GT2+GT41 (1): Cal7507_5339 [AFY35674.1]
GT4 (73): Cal7507_4101 [AFY34483.1]; Cal7507_3541 [AFY33934.1]; Cal7507_5465 [AFY35800.1]; Cal7507_6027 [AFY36334.1]; Cal7507_3851 [AFY34239.1]; Cal7507_4586 [AFY34952.1]; Cal7507_0279 [AFY30778.1]; Cal7507_0280 [AFY30779.1]; Cal7507_0360 [AFY30856.1]; Cal7507_0361 [AFY30857.1]; Cal7507_0362 [AFY30858.1]; Cal7507_0364 [AFY30860.1]; Cal7507_0369 [AFY30865.1]; Cal7507_0373 [AFY30869.1]; Cal7507_0379 [AFY30875.1]; Cal7507_0386 [AFY30881.1]; Cal7507_0492 [AFY30987.1]; Cal7507_0493 [AFY30988.1]; Cal7507_0545 [AFY31037.1]; Cal7507_1475 [AFY31940.1]; Cal7507_1482 [AFY31947.1]; Cal7507_2064 [AFY32507.1]; Cal7507_2074 [AFY32517.1]; Cal7507_2089 [AFY32532.1]; Cal7507_2136 [AFY32578.1]; Cal7507_2215 [AFY32653.1]; Cal7507_2255 [AFY32691.1]; Cal7507_2259 [AFY32695.1]; Cal7507_2373 [AFY32804.1]; Cal7507_2374 [AFY32805.1]; Cal7507_2621 [AFY33042.1]; Cal7507_2664 [AFY33085.1]; Cal7507_2887 [AFY33302.1]; Cal7507_3251 [AFY33658.1]; Cal7507_3553 [AFY33945.1]; Cal7507_3598 [AFY33990.1]; Cal7507_3713 [AFY34104.1]; Cal7507_3716 [AFY34107.1]; Cal7507_3829 [AFY34217.1]; Cal7507_3831 [AFY34219.1]; Cal7507_3832 [AFY34220.1]; Cal7507_3835 [AFY34223.1]; Cal7507_3841 [AFY34229.1]; Cal7507_3843 [AFY34231.1]; Cal7507_4100 [AFY34482.1]; Cal7507_4404 [AFY34775.1]; Cal7507_4405 [AFY34776.1]; Cal7507_4585 [AFY34951.1]; Cal7507_4589 [AFY34955.1]; Cal7507_4948 [AFY35299.1]; Cal7507_5286 [AFY35625.1]; Cal7507_5302 [AFY35641.1]; Cal7507_5405 [AFY35740.1]; Cal7507_5514 [AFY35844.1]; Cal7507_5564 [AFY35891.1]; Cal7507_5904 [AFY36217.1]; Cal7507_5906 [AFY36219.1]; Cal7507_5910 [AFY36223.1]; Cal7507_5913 [AFY36226.1]; Cal7507_5994 [AFY36303.1]; Cal7507_1299 [AFY31770.1]; Cal7507_3591 [AFY33983.1]; Cal7507_0371 [AFY30867.1]; Cal7507_0378 [AFY30874.1]; Cal7507_1351 [AFY31818.1]; Cal7507_2054 [AFY32497.1]; Cal7507_2055 [AFY32498.1]; Cal7507_2059 [AFY32502.1]; Cal7507_2261 [AFY32697.1]; Cal7507_3838 [AFY34226.1]; Cal7507_5315 [AFY35652.1]; Cal7507_5908 [AFY36221.1]; Cal7507_5909 [AFY36222.1]
GT4+GT2 (1): Cal7507_5063 [AFY35409.1]
GT5 (1): Cal7507_4296 [AFY34672.1]
GT9 (1): Cal7507_1802 [AFY32257.1]
GT11 (1): Cal7507_2657 [AFY33078.1]
GT14 (2): Cal7507_4400 [AFY34771.1]; Cal7507_5312 [AFY35649.1]
GT19 (1): Cal7507_3583 [AFY33975.1]
GT21 (1): Cal7507_4168 [AFY34547.1]
GT26 (7): Cal7507_4097 [AFY34479.1]; Cal7507_2809 [AFY33226.1]; Cal7507_2085 [AFY32528.1]; Cal7507_4399 [AFY34770.1]; Cal7507_4632 [AFY34997.1]; Cal7507_5321 [AFY35658.1]; Cal7507_5885 [AFY36199.1]
GT28 (1): Cal7507_0614 [AFY31103.1]
GT35 (1): Cal7507_1815 [AFY32270.1]
GT39 (1): Cal7507_4643 [AFY35006.1]
GT41 (2): Cal7507_1771 [AFY32227.1]; Cal7507_5336 [AFY35671.1]
GT51 (4): Cal7507_4611 [AFY34977.1]; Cal7507_0392 [AFY30887.1]; Cal7507_4673 [AFY35034.1]; Cal7507_4802 [AFY35157.1]
GT83 (3): Cal7507_5531 [AFY35861.1]; Cal7507_5181 [AFY35522.1]; Cal7507_2919 [AFY33333.1]
GT94 (1): Cal7507_2135 [AFY32577.1]
GT119 (2): Cal7507_3800 [AFY34188.1]; Cal7507_0487 [AFY30982.1]
GT121 (2): Cal7507_0028 [AFY30542.1]; Cal7507_2258 [AFY32694.1]
GTnc (9): Cal7507_2087 [AFY32530.1]; Cal7507_4355 [AFY34726.1]; Cal7507_5053 [AFY35399.1]; Cal7507_5343 [AFY35678.1]; Cal7507_5563 [AFY35890.1]; Cal7507_0368 [AFY30864.1]; Cal7507_0374 [AFY30870.1]; Cal7507_2914 [AFY33328.1]; Cal7507_5400 [AFY35735.1]
GTnc+GT2 (1): Cal7507_5030 [AFY35379.1]
CE4 (4): Cal7507_0417 (fragment) [AFY30912.1]; Cal7507_2924 [AFY33338.1]; Cal7507_3886 [AFY34274.1]; Cal7507_4366 [AFY34737.1]
CE9 (1): Cal7507_3286 [AFY33691.1]
CE11 (1): Cal7507_3586 (fragment) [AFY33978.1]
CBM13 (1): Cal7507_1876 [AFY32325.1]
CBM48+GH13 (2): Cal7507_5140 [AFY35482.1]; Cal7507_5856 [AFY36170.1]
CBM50 (3): Cal7507_3205 [AFY33612.1]; Cal7507_2988 [AFY33401.1]; Cal7507_1797 [AFY32252.1]